A KEGG organism pathway
Organism: Granulicatella elegans (Prokaryotes > Bacteria > Bacilli > Granulicatella)
Projected from a reference pathway through KEGG orthologs, so not all of it need apply to this organism.

## Reactions
- Chorismate <=> Prephenate (R01715, EC 5.4.99.5). Catalysed by chorismate mutase: LK443_02550; chorismate mutase: LK443_08245.
- Phenylpyruvate <=> L-Phenylalanine. L-Phenylalanine + 2-Oxoglutarate <=> Phenylpyruvate + L-Glutamate (R00694, EC 2.6.1.1). Catalysed by aspartate aminotransferase: LK443_06805.
- 3-(4-Hydroxyphenyl)pyruvate <=> L-Tyrosine. L-Tyrosine + 2-Oxoglutarate <=> 3-(4-Hydroxyphenyl)pyruvate + L-Glutamate (R00734, EC 2.6.1.1). Catalysed by aspartate aminotransferase: LK443_06805.

The pathway described above: Phenylalanine, tyrosine and tryptophan biosynthesis - Granulicatella elegans
KEGG pathway geg00400
Class: Metabolism > Amino acid metabolism
